A KEGG organism pathway
Organism: Acholeplasma brassicae (Prokaryotes > Bacteria > Mycoplasmatota > Acholeplasma)
The steps and any description are KEGG's general ones. This genome's genes are matched to them by orthology.

[Genes]
  secG (BN85312300): protein-export translocase membrane protein, similar to preprotein translocase SecG subunit [K03075]
  secY (BN85302540): Preprotein translocase subunit SecY [K03076]
  BN85317020: membrane insertion protein [K03217]
  secA (BN85306210): Protein translocase subunit SecA [K03070; EC 7.4.2.8]
  ftsY (BN85306370): Signal recognition particle GTPase [K03110]
  ffh (BN85306390): Signal recognition particle GTPase [K03106; EC 3.6.5.4]

This pathway is Bacterial secretion system - Acholeplasma brassicae.
KEGG pathway abra03070
Class: Environmental Information Processing > Membrane transport
